Organism: Paraburkholderia diazotrophica. Proteins placed by automatic annotation (unreviewed entries).

Member: anhydro-N-acetylmuramic acid kinase (EC 2.7.1.170). Genes: anmK (SAMN05192539_1016130, A0A1H7B546)
  1,6-anhydro-N-acetyl-beta-muramate + ATP + H2O = N-acetyl-D-muramate 6-phosphate + ADP + H(+) [RHEA:24952]
Member: UDP-N-acetylmuramate L-alanyl-gamma-D-glutamyl-meso-2,6-diaminoheptanedioate ligase (EC 6.3.2.45). Genes: mpl (SAMN05192539_101666, A0A1H7B5I1)
  UDP-N-acetyl-alpha-D-muramate + L-alanyl-gamma-D-glutamyl-meso-2,6-diaminopimelate + ATP = UDP-N-acetyl-alpha-D-muramoyl-L-alanyl-gamma-D-glutamyl-meso-2,6-diaminopimelate + ADP + phosphate + H(+) [RHEA:29563]
Other members. Genes: nagZ (SAMN05192539_101287, A0A1H6ZCW5)

Pathway: peptidoglycan recycling (cell wall biogenesis) in Paraburkholderia diazotrophica.
